L-isoleucine biosynthesis in Daejeonella rubra

Class: Amino-acid biosynthesis. Proteins placed by automatic annotation (unreviewed entries).

Sub-pathway: L-isoleucine from 2-oxobutanoate
Step 1 of 4: acetolactate synthase (EC 2.2.1.6). Genes: SAMN05421813_10249 (A0A1G9MNA9), SAMN05421813_10248 (A0A1G9MNV1)
  2 pyruvate + H(+) = (2S)-2-acetolactate + CO2 [RHEA:25249]
Step 3 of 4: dihydroxy-acid dehydratase (EC 4.2.1.9). Genes: ilvD (SAMN05421813_10250, A0A1G9MPD9)
  (2R,3R)-2,3-dihydroxy-3-methylpentanoate = (S)-3-methyl-2-oxopentanoate + H2O [RHEA:27694]
  (2R)-2,3-dihydroxy-3-methylbutanoate = 3-methyl-2-oxobutanoate + H2O [RHEA:24809]
Step 4 of 4: branched-chain-amino-acid transaminase (EC 2.6.1.42). Genes: SAMN05421813_11912 (A0A1G9V3B0)
  L-valine + 2-oxoglutarate = 3-methyl-2-oxobutanoate + L-glutamate [RHEA:24813]
  L-leucine + 2-oxoglutarate = 4-methyl-2-oxopentanoate + L-glutamate [RHEA:18321]
  L-isoleucine + 2-oxoglutarate = (S)-3-methyl-2-oxopentanoate + L-glutamate [RHEA:24801]

Not placed at a step:
Other members. Genes: SAMN05421813_10247 (A0A1G9MP49)
